Enterobactin biosynthesis in Phytopseudomonas daroniae

Class: Siderophore biosynthesis. Proteins placed by automatic annotation (unreviewed entries).

Member. Genes: DNK06_02095 (A0A4Q9QS06)
  apo-[peptidyl-carrier protein] + CoA = holo-[peptidyl-carrier protein] + adenosine 3',5'-bisphosphate + H(+) [RHEA:46228]
  apo-[aryl-carrier protein] + CoA = holo-[aryl-carrier protein] + adenosine 3',5'-bisphosphate + H(+) [RHEA:48404]
